Dimethylallyl diphosphate biosynthesis in Tropilaelaps mercedesae

Class: Isoprenoid biosynthesis. Proteins placed by automatic annotation (unreviewed entries).

Sub-pathway: dimethylallyl diphosphate from isopentenyl diphosphate
Step 1 of 1: isopentenyl-diphosphate Delta-isomerase (EC 5.3.3.2). Genes: BIW11_01957 (A0A1V9X5C2), BIW11_08440 (A0A1V9XPJ0)
  isopentenyl diphosphate = dimethylallyl diphosphate [RHEA:23284]
